Valine, leucine and isoleucine biosynthesis in Caldicellulosiruptor hydrothermalis (strain DSM 18901 / VKM B-2411 / 108)
Subsystem of Path2Models BMID000000140474, a genome-scale metabolic model of Caldicellulosiruptor hydrothermalis (strain DSM 18901 / VKM B-2411 / 108). It holds 25 reactions and 19 genes.
The model assigns no subsystems; reactions are grouped by the KEGG pathway of their KEGG reaction, so a group may be only a fragment of its pathway. Arrows are two-way because the pipeline did not curate directions.

reaction | equation | compartment | EC | gene rule | PMID
R03898 | H2O + citraconate(2-) <-> D-erythro-3-methylmalate(2-) | intracellular | 4.2.1.35 | Calhy_0654 or Calhy_0655 | -
(2R,3S)-3-methylmalate:NAD+ oxidoreductase | NADH(2-) + CO(2) + 2-oxobutanoate <-> D-erythro-3-methylmalate(2-) + NAD(+) | intracellular | 1.1.1.85, 1.1.1.n5 | Calhy_0656 | -
3-Isopropylmalate:NAD+ oxidoreductase | H(+) + NADH(2-) + (2S)-2-isopropyl-3-oxosuccinate(2-) <-> NAD(+) + (2R,3S)-3-isopropylmalate(2-) | intracellular | 1.1.1.85 | Calhy_0656 or MetaCyc_GHA8_673_MONOMER | -
3-Isopropylmalate hydro-lyase | (2R,3S)-3-isopropylmalate(2-) <-> 2-isopropylmaleate(2-) + H2O | intracellular | 4.2.1.33 | Calhy_0654 or Calhy_0655 or MetaCyc_GHA8_671_MONOMER or MetaCyc_GHA8_672_MONOMER | -
2-Isopropylmalate hydro-lyase | (2S)-2-isopropylmalate(2-) <-> 2-isopropylmaleate(2-) + H2O | intracellular | 4.2.1.33 | Calhy_0654 or Calhy_0655 or MetaCyc_GHA8_671_MONOMER or MetaCyc_GHA8_672_MONOMER | -
L-leucine:NAD+ oxidoreductase (deaminating) | H(+) + NADH(2-) + NH4(+) + 4-methyl-2-oxopentanoate <-> L-leucine zwitterion + H2O + NAD(+) | intracellular | 1.4.1.9 | Calhy_1991 | -
L-Leucine:2-oxoglutarate aminotransferase | 4-methyl-2-oxopentanoate + L-glutamate <-> L-leucine zwitterion + 2-oxoglutarate | intracellular | 2.6.1.42, 2.6.1.6, 2.6.1.67 | Calhy_1991 or MetaCyc_GHA8_2044_MONOMER | -
L-Valine:2-oxoglutarate aminotransferase | 3-methyl-2-oxobutanoate + L-glutamate <-> L-valine zwitterion + 2-oxoglutarate | intracellular | 2.6.1.42, 2.6.1.6 | Calhy_1991 or MetaCyc_GHA8_2044_MONOMER | -
L-Isoleucine:2-oxoglutarate aminotransferase | 2-oxoglutarate + L-isoleucine zwitterion <-> (S)-3-methyl-2-oxovalerate + L-glutamate | intracellular | 2.6.1.42, 2.6.1.67 | Calhy_1991 or MetaCyc_GHA8_2044_MONOMER | -
(R)-2,3-Dihydroxy-3-methylpentanoate hydro-lyase | H2O + (S)-3-methyl-2-oxovalerate <-> (2R,3R)-2,3-dihydroxy-3-methylpentanoate | intracellular | 4.2.1.9 | Calhy_1990 or MetaCyc_GHA8_2043_MONOMER | -
(R)-2,3-Dihydroxy-3-methylpentanoate:NADP+ oxidoreductase (isomerizing) | H(+) + (R)-3-hydroxy-3-methyl-2-oxopentanoate + NADPH <-> (2R,3R)-2,3-dihydroxy-3-methylpentanoate + NADP(+) | intracellular | 1.1.1.86 | Calhy_2166 | -
(R)-2,3-Dihydroxy-3-methylbutanoate:NADP+ oxidoreductase (isomerizing) | H(+) + 3-hydroxy-3-methyl-2-oxobutanoate + NADPH <-> NADP(+) + 2,3-dihydroxy-3-methylbutanoate | intracellular | 1.1.1.86 | Calhy_2166 | -
2,3-Dihydroxy-3-methylbutanoate hydro-lyase | 2,3-dihydroxy-3-methylbutanoate <-> H2O + 3-methyl-2-oxobutanoate | intracellular | 4.2.1.9 | Calhy_1990 or MetaCyc_GHA8_2043_MONOMER | -
acetyl-CoA:3-methyl-2-oxobutanoate C-acetyltransferase (thioester-hydrolysing, carboxymethyl-forming) | H2O + acetyl-CoA(4-) + 3-methyl-2-oxobutanoate <-> H(+) + CoA + (2S)-2-isopropylmalate(2-) | intracellular | 2.3.3.13, 4.1.3.12 | Calhy_2163 or Calhy_2165 or MetaCyc_GHA8_2220_MONOMER | -
L-Valine:pyruvate aminotransferase | 3-methyl-2-oxobutanoate + L-alanine zwitterion <-> L-valine zwitterion + pyruvate | intracellular | 2.6.1.66 | Calhy_1991 | -
pyruvate:2-oxobutanoate acetaldehydetransferase (decarboxylating) | H(+) + 2-oxobutanoate + pyruvate <-> (S)-2-hydroxy-2-ethyl-3-oxobutanoate + CO(2) | intracellular | 2.2.1.6, 4.1.3.18 | Calhy_1989 or Calhy_2167 or Calhy_2168 or MetaCyc_GHA8_2222_MONOMER | -
(S)-2-Aceto-2-hydroxybutanoate:NADP+ oxidoreductase (isomerizing) | (S)-2-hydroxy-2-ethyl-3-oxobutanoate <-> (R)-3-hydroxy-3-methyl-2-oxopentanoate | intracellular | 1.1.1.86, 5.4.99.3 | Calhy_2166 | -
pyruvate:pyruvate acetaldehydetransferase (decarboxylating) | H(+) + 2 pyruvate <-> CO(2) + 2-acetyllactate | intracellular | 2.2.1.6, 4.1.3.18 | Calhy_1989 or Calhy_2167 or Calhy_2168 or MetaCyc_GHA8_2222_MONOMER | -
2-Acetolactate methylmutase | 3-hydroxy-3-methyl-2-oxobutanoate <-> 2-acetyllactate | intracellular | 1.1.1.86, 5.4.99.3 | Calhy_2166 | -
R01652 | H(+) + (2S)-2-isopropyl-3-oxosuccinate(2-) <-> CO(2) + 4-methyl-2-oxopentanoate | intracellular | 1.1.1.85 | Calhy_0656 | -
R07399 | H2O + acetyl-CoA(4-) + pyruvate <-> H(+) + CoA + D-citramalate(2-) | intracellular | 2.3.1.182 | MetaCyc_GHA8_2218_MONOMER | -
(R)-2-Methylmalate hydro-lyase | H2O + citraconate(2-) <-> D-citramalate(2-) | intracellular | 4.2.1.35 | Calhy_0654 or Calhy_0655 | -
L-Valine:NAD+ oxidoreductase(deaminating) | H(+) + NADH(2-) + NH4(+) + 3-methyl-2-oxobutanoate <-> L-valine zwitterion + H2O + NAD(+) | intracellular | 1.4.1.23, 1.4.1.9 | Calhy_1991 | -
L-Isoleucine:NAD+ oxidoreductase(deaminating) | H2O + L-isoleucine zwitterion + NAD(+) <-> H(+) + NADH(2-) + NH4(+) + (S)-3-methyl-2-oxovalerate | intracellular | 1.4.1.9 | Calhy_1991 | -
L-threonine ammonia-lyase (2-oxobutanoate-forming) | NH4(+) + 2-oxobutanoate <-> L-threonine zwitterion | intracellular | 4.3.1.19 | - | -